# Cell cycle organisation > mitosis and meiosis > sister chromatid separation > cohesin establishment > cohesin cofactor (WAPL)

Organism: Carpinus fangiana
Source: MapMan bin assignment (PLAZA 5.0)

Genes assigned to this bin (1):
- Cfa000411

Identifier: 13.3.4.3.1
Parent bin: Cell cycle organisation > mitosis and meiosis > sister chromatid separation > cohesin establishment
